AGORA2 Bacillus vallismortis DV1 F 3: ROS detoxification
Organism: Bacillus vallismortis DV1 F 3
3 reactions and 11 genes.

- 2 H+ + 2 superoxide → Hydrogen peroxide + O2 in the cytosol. Superoxide Dismutase (EC 1.15.1.1), encoded by g.23549.CDS.250 or g.23549.CDS.4085 or g.23549.CDS.4092. KEGG R00275; MetaNetX MNXR104498.
- Hydrogen peroxide + Reduced thioredoxin → 2 H2O + Oxidized thioredoxin in the cytosol. hydrogen peroxide reductase (thioredoxin) (EC 1.11.1.7), encoded by g.23549.CDS.3908 or g.23549.CDS.2398 or g.23549.CDS.2602 or g.23549.CDS.3486. MetaNetX MNXR84323.
- 2 Hydrogen peroxide → 2 H2O + O2 in the cytosol. Hydrogen-Peroxide:Hydrogen-Peroxide Oxidoreductase Ec:1.11.1.6, encoded by (g.23549.CDS.2989 or g.23549.CDS.3927 or g.23549.CDS.3933 or g.23549.CDS.537) or (g.23549.CDS.3933 or g.23549.CDS.537 or g.23549.CDS.2989 or g.23549.CDS.3927). MetaNetX MNXR1045.

Genes: g.23549.CDS.250, g.23549.CDS.4085, g.23549.CDS.4092, g.23549.CDS.3908, g.23549.CDS.2398, g.23549.CDS.2602, g.23549.CDS.3486, g.23549.CDS.2989, g.23549.CDS.3927, g.23549.CDS.3933, g.23549.CDS.537